Organism: Bos taurus

Inferred computationally, by protein orthology, from the curated human pathway; names of forms and residue numbers follow that pathway's proteins.

Steps, following the curated links (steps without a link are placed after those that make their inputs):

Reaction 1: Dissociation of the P2Y purinoceptor 1:Gq complex
Equation: ADP:P2RY1:G-protein Gq (active) [plasma membrane] → P2RY1 [plasma membrane] + ADP [extracellular region] + G-protein beta-gamma complex [plasma membrane] + G protein alpha:GTP complex [plasma membrane]
Where:
  ADP:P2RY1:G-protein Gq (active) = complex of G protein-GTP, P2RY1:ADP
  G protein-GTP = complex of G-protein beta-gamma complex, G protein alpha:GTP complex
  G-protein beta-gamma complex = complex of GNB, G-protein gamma subunit
  GNB = any of GNB1, GNB2, GNB3, GNB4, GNB5
  G-protein gamma subunit = any of GNG2, GNG3, GNG4, GNG5, GNG7, GNG8, GNGT2, GNG10, GNG11, GNG12, GNG13, GNGT1
  G protein alpha:GTP complex = complex of GTP, G-protein alpha (q/11/14/15)
  G-protein alpha (q/11/14/15) = any of GNA11, GNA14, GNAQ
  P2RY1:ADP = complex of P2RY1, ADP
References, PMID: 18577758, 8736705
Followed by: step 2, step 5
Leads on, in another pathway, to: Gbeta:gamma recruits PI3K gamma; Gbeta:gamma activation of PLC beta; GRK2 sequesters activated Gq; G alpha (q) binds to Trio family RhoGEFs; PAK1:ARHGEF6 complex binds G-protein beta-gamma complex; G beta-gamma complex and PIP3 recruit BTK to membrane; G alpha (q) inhibits PI3K alpha; G alpha (q) auto-inactivates by hydrolysing GTP to GDP

Reaction 2: P2Y purinoceptor 1 activates MAP kinase p38 alpha
Equation: 2 ATP + MAPK14 → 2 ADP + p-T180,Y182-MAPK14
Location: cytosol
Catalysed by: G protein alpha:GTP complex [plasma membrane], GTPase activity (EC 3.6.5.-)
Where:
  p-T180,Y182-MAPK14: with O-phospho-L-threonine at 180, O4'-phospho-L-tyrosine at 182
References, PMID: 10759852, 17307333, 18174464
Followed by: step 3

Reaction 3: Phosphorylation of cPLA2 by MAPK p38 alpha
Equation: 2 ATP [cytosol] + PLA2G4A [cytosol] → p-S505,S727-PLA2G4A [endoplasmic reticulum membrane] + 2 ADP [cytosol]
Catalysed by: p-T180,Y182-MAPK14 [cytosol], protein serine/threonine kinase activity (EC 2.7.11.-)
Where:
  p-S505,S727-PLA2G4A: with O-phospho-L-serine at 505, O-phospho-L-serine at 727
References, PMID: 8381049, 8910365, 7782348, 9468497, 7592775, 8761473
Follows, from another pathway: Fgr may phosphorylate p38 MAPK
Leads on, in another pathway, to: Phospho-cPLA2 translocates to membranes when intracellular calcium levels increase

Reaction 4: P2RY1 binds ADP
Equation: P2RY1 [plasma membrane] + ADP [extracellular region] → P2RY1:ADP [plasma membrane]
References, PMID: 8666290, 9364473
Leads on, in another pathway, to: Liganded Gq-activating GPCRs bind inactive heterotrimeric Gq

Reaction 5: Src activation following P2Y purinoceptor activation
Equation: SRC-2 → p-Y419-SRC(2-536) {O4'-phospho-L-tyrosine at 419}
Location: cytosol
References, PMID: 15187029

Members (24): GNA11, GNA14, GNAQ, GNB1, GNB2, GNB3, GNB4, GNB5, GNG10, GNG11, GNG12, GNG13, GNG2, GNG3, GNG4, GNG5, GNG7, GNG8, GNGT1, GNGT2, MAPK14, P2RY1, PLA2G4A, SRC

Name of the pathway: ADP signalling through P2Y purinoceptor 1
Reactome R-BTA-418592; GO: platelet activation (GO:0030168)

Part of: Signal amplification

References, PMID: 9442040, 16466948, 11413156